A KEGG organism pathway
Organism: Streptomyces lavendulae subsp. lavendulae (Prokaryotes > Bacteria > Actinomycetota > Streptomyces)
The steps and any description are KEGG's general ones. This genome's genes are matched to them by orthology.

[Reactions]
  UDP-glucose => UDP-glucuronate. UDP-glucose + H2O + 2 NAD+ <=> UDP-glucuronate + 2 NADH + 2 H+ (R00286, EC 1.1.1.22). Catalysed by UDPglucose 6-dehydrogenase: ywqF (SLAV_22775).
  L-Gulonate <=> L-Gulono-1,4-lactone. L-Gulono-1,4-lactone + H2O <=> L-Gulonate (R02933, EC 3.1.1.17). Catalysed by gluconolactonase: gnl (SLAV_18660), vgb1 (SLAV_34960).
  D-Glucuronolactone <=> D-Glucarate. D-Glucuronolactone + NAD+ + 2 H2O <=> D-Glucarate + NADH + H+ (R02957, EC 1.2.1.3). Catalysed by aldehyde dehydrogenase (NAD+): aldA (SLAV_15000), yfmT (SLAV_20955), geoB (SLAV_25615), ald2 (SLAV_28940), puuC (SLAV_30305).
  2,5-Dioxopentanoate <=> 2-Oxoglutarate. 2,5-Dioxopentanoate + NADP+ + H2O <=> 2-Oxoglutarate + NADPH + H+ (R00264, EC 1.2.1.3). Catalysed by aldehyde dehydrogenase (NAD+): aldA, yfmT, geoB, ald2, puuC.

This pathway is Ascorbate and aldarate metabolism - Streptomyces lavendulae subsp. lavendulae.
KEGG pathway slx00053
Class: Metabolism > Carbohydrate metabolism
